One subsystem of Gut microbiome atlas model msp_1617, a genome-scale metabolic model of unclassified Lachnospiraceae (metagenomic species pangenome msp_1617): 7 reactions.
The model file names no subsystems; reactions are grouped by the subsystem or pathway that their identifiers have in BiGG, VMH, KEGG or MetaCyc, so a group may be only a fragment of its pathway.

reaction | equation | compartment | EC | gene rule | PMID
ATP:pyruvate,orthophosphate phosphotransferase | PPi + AMP + Phosphoenolpyruvate => ATP + Phosphate + Pyruvate + H+ | cytosol | 2.7.9.1 | - | -
(S)-Malate:NADP+ oxidoreductase(oxaloacetate-decarboxylating) | NAD + L-Malate <=> NADH + CO2 + Pyruvate | cytosol | 1.1.1.38, 1.1.1.39, 1.1.1.40, 4.1.1.3 | - | -
(S)-Malate:NADP+ oxidoreductase(oxaloacetate-decarboxylating) | NADP + L-Malate <=> NADPH + CO2 + Pyruvate | cytosol | 1.1.1.38, 1.1.1.39, 1.1.1.40, 4.1.1.3 | - | -
(R)-Lactate:NAD+ oxidoreductase | NADH + Pyruvate + H+ => NAD + D-Lactate | cytosol | 1.1.1.28 | - | -
Oxaloacetate carboxy-lyase | Oxaloacetate + H+ => CO2 + Pyruvate | cytosol | 4.1.1.3 | - | -
Acetyl phosphate phosphohydrolase | H2O + Acetylphosphate => Phosphate + Acetate + 2 H+ | cytosol | 3.6.1.7 | - | -
S-(2-Hydroxyacyl)glutathione hydrolase | H2O + (R)-S-Lactoylglutathione => GSH + H+ + D-Lactate | cytosol | 3.1.2.6 | - | -

Subsystem: Pyruvate metabolism